One subsystem of AGORA2 Bacteroides fragilis ERR2230126, a genome-scale metabolic model of Bacteroides fragilis ERR2230126, version 2.01: 7 reactions and 5 genes.

reaction | equation | compartment | EC | gene rule | PMID
arabinotriose arabinosidase, periplasmatic | Arabinotriose + 2 H2O => 3 L-arabinose | periplasm | - | - | -
Arabinoxylan degradation, gut microbiota specific, periplasmatic | Arabinoxylan + 53 H2O => 18 L-arabinose + 3 D-Galactose + 3 D-glucose + 30 aldehydo-D-xylose | periplasm | - | - | -
a-galactosidase (melibiose) | H2O + Melibiose => D-Galactose + D-glucose | cytosol | 3.2.1.22 | ERR2230126.contigs.RAST.CDS.3133 or ERR2230126.contigs.RAST.CDS.2114 or ERR2230126.contigs.RAST.CDS.2688 or ERR2230126.contigs.RAST.CDS.3126 or ERR2230126.contigs.RAST.CDS.1471 | -
a-galactosidase (stachyose) | H2O + Stachyose <=> D-Galactose + Raffinose | cytosol | 3.2.1.22 | ERR2230126.contigs.RAST.CDS.3133 or ERR2230126.contigs.RAST.CDS.2114 or ERR2230126.contigs.RAST.CDS.2688 or ERR2230126.contigs.RAST.CDS.1471 or ERR2230126.contigs.RAST.CDS.3126 | -
Raffinose galactohydrolase | H2O + Raffinose => D-Galactose + Sucrose | cytosol | 3.2.1.22 | ERR2230126.contigs.RAST.CDS.3133 or ERR2230126.contigs.RAST.CDS.2114 or ERR2230126.contigs.RAST.CDS.2688 or ERR2230126.contigs.RAST.CDS.3126 or ERR2230126.contigs.RAST.CDS.1471 | -
sucrose hydrolyzing enzyme | H2O + Sucrose => D-Fructose + D-glucose | cytosol | 3.2.1.26 | - | -
Xylotetraose degradation | 4 H2O + Xylooligosaccharide, xylotetraose => 4 aldehydo-D-xylose | cytosol | - | - | -

Genes: ERR2230126.contigs.RAST.CDS.3133, ERR2230126.contigs.RAST.CDS.2114, ERR2230126.contigs.RAST.CDS.2688, ERR2230126.contigs.RAST.CDS.3126, ERR2230126.contigs.RAST.CDS.1471

Subsystem: Plant polysaccharide degradation